One subsystem of EMBL GEMs Tetrasphaera elongata Lp2, a genome-scale metabolic model of Tetrasphaera elongata Lp2: 3 reactions and 3 genes.
The model file names no subsystems; reactions are grouped by the subsystem or pathway that their identifiers have in BiGG, VMH, KEGG or MetaCyc, so a group may be only a fragment of its pathway.

reaction | equation | compartment | EC | gene rule | PMID
Fatty acid  CoA ligase  hexadecanoate | ATP + CoA + Hexadecanoate (n-C16:0) => AMP + Palmitoyl-CoA (n-C16:0CoA) + Diphosphate | cytosol | 6.2.1.3 | WP_010849444.1 or WP_010850264.1 or WP_010850547.1 | -
Fatty acid  CoA ligase  hexadecenoate | ATP + CoA + Hexadecenoate (n-C16:1) => AMP + Hexadecenoyl-CoA (n-C16:1CoA) + Diphosphate | cytosol | - | WP_010850264.1 or WP_010850547.1 | -
Fatty acid  CoA ligase  octadecenoate | ATP + CoA + Octadecenoate (n-C18:1) => AMP + Octadecenoyl-CoA (n-C18:1CoA) + Diphosphate | cytosol | - | WP_010850264.1 or WP_010850547.1 | -

Subsystem: Fatty acid activation